Aeromonas hydrophila WP8-S18-ESBL-02
====================================

Carbohydrate-active enzymes of this genome, by CAZy family (locus or protein name [GenBank protein]).
Taxonomy ID: 644
Lineage: cellular organisms; Bacteria; Pseudomonadati; Pseudomonadota; Gammaproteobacteria; Aeromonadales; Aeromonadaceae; Aeromonas
Glycoside Hydrolases (GH) in 27 proteins; GlycosylTransferases (GT) in 18 proteins; Polysaccharide Lyases (PL) in 1 proteins; Carbohydrate Esterases (CE) in 1 proteins; Auxiliary Activitys (AA) in 1 proteins; Carbohydrate-Binding Modules (CBM) in 8 proteins

GH2
  WP8S18E02_01790 (LacZ) [BBT60382.1]
  WP8S18E02_42110 [BBT64414.1]
GH9
  WP8S18E02_12000 [BBT61403.1]
GH13
  WP8S18E02_32270 (MalS) [BBT63430.1]
  WP8S18E02_31440 [BBT63347.1]
  WP8S18E02_35810 [BBT63784.1]
GH20
  WP8S18E02_29060 [BBT63109.1]
GH23
  WP8S18E02_40550 [BBT64258.1]
  WP8S18E02_26410 (MltF) [BBT62844.1]
  WP8S18E02_04970 [BBT60700.1]
  WP8S18E02_34670 [BBT63670.1]
  WP8S18E02_31450 [BBT63348.1]
GH24
  WP8S18E02_24710 [BBT62674.1]
GH36
  WP8S18E02_36040 [BBT63807.1]
GH63
  WP8S18E02_11820 [BBT61385.1]
GH73
  WP8S18E02_14980 (FlgJ) [BBT61701.1]
GH103
  WP8S18E02_20270 [BBT62230.1]
  WP8S18E02_28920 (Mltβ-1) [BBT63095.1]
GH104
  WP8S18E02_25610 [BBT62764.1]
GH105
  WP8S18E02_11300 [BBT61333.1]
GH154
  WP8S18E02_11330 [BBT61336.1]
GHnc
  WP8S18E02_37050 [BBT63908.1]
  WP8S18E02_37940 [BBT63997.1]
  WP8S18E02_21390 [BBT62342.1]
GT2
  WP8S18E02_32240 [BBT63427.1]
  WP8S18E02_08930 [BBT61096.1]
  WP8S18E02_42410 [BBT64444.1]
  WP8S18E02_14390 (WbiF) [BBT61642.1]
  WP8S18E02_34300 (ArnC) [BBT63633.1]
GT2+GT4
  WP8S18E02_14330 [BBT61636.1]
GT4+CE4
  WP8S18E02_00770 [BBT60280.1]
GT5
  WP8S18E02_04820 (GlgA) [BBT60685.1]
GT9
  WP8S18E02_00810 [BBT60284.1]
GT25
  WP8S18E02_00790 [BBT60282.1]
GT51
  WP8S18E02_07630 (MrcB) [BBT60966.1]
  WP8S18E02_27390 (PbpC) [BBT62942.1]
  WP8S18E02_10870 (MrcA) [BBT61290.1]
GT119
  WP8S18E02_04080 (FtsW) [BBT60611.1]
  WP8S18E02_10260 (MrdB) [BBT61229.1]
GT121
  WP8S18E02_00780 [BBT60281.1]
GT129
  WP8S18E02_14510 [BBT61654.1]
PL8
  WP8S18E02_11390 [BBT61342.1]
AA10+CBM73
  WP8S18E02_37980 [BBT64001.1]
CBM41+CBM48+GH13
  WP8S18E02_37790 [BBT63982.1]
CBM48+GH13
  WP8S18E02_06800 (GlgB) [BBT60883.1]
CBM50
  WP8S18E02_35010 [BBT63704.1]
  WP8S18E02_41580 [BBT64361.1]
CBM73+GH18+CBM5
  WP8S18E02_08450 [BBT61048.1]